EMBL GEMs Flavobacterium marinum CGMCC 1 10825: Pyruvate metabolism
Organism: Flavobacterium marinum CGMCC 1 10825
3 reactions and 3 genes.
The model file names no subsystems; reactions are grouped by the subsystem or pathway that their identifiers have in BiGG, VMH, KEGG or MetaCyc, so a group may be only a fragment of its pathway.

1. Acetyl-CoA synthetase (ACS), EC 6.2.1.1
   Acetate + ATP + CoA → Acetyl-CoA + AMP + Diphosphate  (cytosol)
   Genes: WP_091097871.1

2. Succinyl-CoA:acetate CoA transferase (SUCOAACTr), EC 2.8.3.18
   Acetate + Succinyl-CoA ⇌ Acetyl-CoA + Succinate  (cytosol)
   Genes: WP_091099083.1

3. (S)-Malate:(acceptor) oxidoreductase (DMALRED), EC 1.1.5.4
   FAD + L-Malate → FADH2 + Oxaloacetate  (cytosol)
   Genes: WP_091097098.1

Genes: WP_091097871.1, WP_091097098.1, WP_091099083.1